Selenocysteinyl-tRNA(Sec) biosynthesis in Deinococcus radiophilus

Class: Aminoacyl-tRNA biosynthesis. Proteins placed by automatic annotation (unreviewed entries).

Sub-pathway: L-seryl-tRNA(Sec) from L-serine and tRNA(Sec)
Step 1 of 1: serine--tRNA ligase (EC 6.1.1.11). Genes: serS (EJ104_10425, A0A3S0I5E7)
  tRNA(Sec) + L-serine + ATP = L-seryl-tRNA(Sec) + AMP + diphosphate + H(+) [RHEA:42580]
  tRNA(Ser) + L-serine + ATP = L-seryl-tRNA(Ser) + AMP + diphosphate + H(+) [RHEA:12292]
